# DNA replication - Helianthus annuus (common sunflower)
KEGG pathway han03030
Organism: Helianthus annuus (common sunflower) (Eukaryotes > Plants > Eudicots > Daisy family)
Derived from the reference map by orthology, which does not show that the pathway is active here.
Class: Genetic Information Processing > Replication and repair

Genes
  110940578: DNA replication licensing factor MCM5 [K02209; EC 5.6.2.3]
  110864615: DNA replication licensing factor MCM7 [K02210; EC 5.6.2.3]
  110897923: DNA replication licensing factor MCM4 isoform X1 [K02212; EC 5.6.2.3]
  110928430: DNA replication licensing factor MCM4 [K02212; EC 5.6.2.3]
  110903948: DNA polymerase alpha catalytic subunit [K02320; EC 2.7.7.7]
  110865175: DNA polymerase alpha subunit B [K02321]
  110940900: DNA polymerase epsilon catalytic subunit A [K02324; EC 2.7.7.7]
  110939648: DNA polymerase epsilon subunit B isoform X1 [K02325; EC 2.7.7.7]
  110908742: DNA polymerase epsilon subunit 3 [K02326; EC 2.7.7.7]
  110895784: DNA polymerase delta catalytic subunit [K02327; EC 2.7.7.7]
  110897600: DNA polymerase delta small subunit [K02328]
  110942053: DNA polymerase I B, chloroplastic/mitochondrial [K02335; EC 2.7.7.7]
  110865207: DNA replication licensing factor MCM2 [K02540; EC 5.6.2.3]
  110937382: DNA replication licensing factor MCM3 [K02541; EC 5.6.2.3]
  110867743: DNA replication licensing factor MCM6 isoform X1 [K02542; EC 5.6.2.3]
  110865932: DNA primase small subunit isoform X1 [K02684; EC 2.7.7.102]
  110940326: DNA primase small subunit isoform X1 [K02684; EC 2.7.7.102]
  110916516: single-stranded DNA-binding protein, mitochondrial [K03111]
  110912907: uncharacterized protein LOC110912907 [K03504]
  110922378: uncharacterized protein LOC110922378 [K03505]
  110937242: flap endonuclease 1 isoform X1 [K04799; EC 3.1.-.-]
  110868492: proliferating cell nuclear antigen [K04802]
  110872711: proliferating cell nuclear antigen [K04802]
  110940092: proliferating cell nuclear antigen [K04802]
  110886990: replication protein A 70 kDa DNA-binding subunit A [K07466]
  110914951: replication protein A 70 kDa DNA-binding subunit B [K07466]
  110919128: replication protein A 70 kDa DNA-binding subunit B [K07466]
  110922708: replication protein A 70 kDa DNA-binding subunit A [K07466]
  110876388: replication protein A 32 kDa subunit A isoform X1 [K10739]
  110887755: replication protein A 32 kDa subunit B [K10739]
  110894567: replication protein A 32 kDa subunit B [K10739]
  110938852: replication protein A 32 kDa subunit B isoform X1 [K10739]
  110943171: replication protein A 32 kDa subunit B [K10739]
  118479779: replication protein A 14 kDa subunit B-like [K10740]
  110873029: DNA replication ATP-dependent helicase/nuclease JHS1 [K10742; EC 5.6.2.3, 3.1.-.-]
  110890667: ribonuclease H2 subunit A [K10743; EC 3.1.26.4]
  110910522: ribonuclease H2 subunit B [K10744]
  110867876: ribonuclease H2 subunit C [K10745]
  110875688: DNA ligase 1 isoform X2 [K10747; EC 6.5.1.1, 6.5.1.6, 6.5.1.7]
  110890950: DNA ligase 1 [K10747; EC 6.5.1.1, 6.5.1.6, 6.5.1.7]
  110918467: replication factor C subunit 1 [K10754]
  110864373: replication factor C subunit 2 [K10755]
  110889516: replication factor C subunit 2 [K10755]
  110868430: replication factor C subunit 3 isoform X1 [K10756]
  110876449: uncharacterized protein LOC110876449 [K10756]
  110889459: uncharacterized protein LOC110889459 [K10756]
  110904380: replication factor C subunit 3 [K10756]
  110921504: replication factor C subunit 3 [K10756]
